Protein translocation > chloroplast > thylakoid membrane Sec1 translocation system > component *(SecY1)
Solanum tuberosum, MapMan bin assignment (Mercator4 v7, UniTato)

Identifier: 23.1.5.2
Parent bin: Protein translocation > chloroplast > thylakoid membrane Sec1 translocation system

Genes assigned to this bin (1):
- Soltu.DM.07G001750
